Molybdopterin biosynthesis in Halarchaeum nitratireducens

Class: Cofactor biosynthesis. Proteins placed by automatic annotation (unreviewed entries).

Member: GTP 3',8-cyclase (EC 4.1.99.22). Genes: moaA (GCM10009021_25590, A0A830GFJ8)
  GTP + AH2 + S-adenosyl-L-methionine = (8S)-3',8-cyclo-7,8-dihydroguanosine 5'-triphosphate + 5'-deoxyadenosine + L-methionine + A + H(+) [RHEA:49576]
Member: cyclic pyranopterin monophosphate synthase (EC 4.6.1.17). Genes: moaC (GCM10009021_15630, A0A830GBL5)
  (8S)-3',8-cyclo-7,8-dihydroguanosine 5'-triphosphate = cyclic pyranopterin phosphate + diphosphate [RHEA:49580]
Other members. Genes: GCM10009021_04520 (A0A830G830), GCM10009021_04510 (A0A830G8D4)
